Regulon: Sevir.5G025700 targets
Species: Setaria viridis
Database: PlantRegMap
Method: promoter scan with the factor's binding motif, no further support

Genes with the motif in their promoter (274):
Sevir.1G004300, Sevir.1G009400, Sevir.1G041300, Sevir.1G044200, Sevir.1G045300, Sevir.1G047800, Sevir.1G053100, Sevir.1G068400, Sevir.1G077400, Sevir.1G083100, Sevir.1G084100, Sevir.1G107800, Sevir.1G112500, Sevir.1G116000, Sevir.1G127300, Sevir.1G137400, Sevir.1G144600, Sevir.1G154900, Sevir.1G158200, Sevir.1G165600, Sevir.1G185100, Sevir.1G193800, Sevir.1G195500, Sevir.1G196400, Sevir.1G200900,
Sevir.1G203600, Sevir.1G213300, Sevir.1G238800, Sevir.1G257600, Sevir.1G294600, Sevir.1G308400, Sevir.1G323900, Sevir.1G327500, Sevir.1G338500, Sevir.1G350500, Sevir.1G358500, Sevir.1G359500, Sevir.1G365400, Sevir.1G377800, Sevir.1G381500, Sevir.2G027700, Sevir.2G033100, Sevir.2G045600, Sevir.2G068100, Sevir.2G070900, Sevir.2G087500, Sevir.2G102400, Sevir.2G104500, Sevir.2G123200, Sevir.2G133900,
Sevir.2G150400, Sevir.2G158100, Sevir.2G182300, Sevir.2G196700, Sevir.2G199700, Sevir.2G201100, Sevir.2G218600, Sevir.2G251000, Sevir.2G259000, Sevir.2G267400, Sevir.2G272600, Sevir.2G311700, Sevir.2G315000, Sevir.2G316700, Sevir.2G338200, Sevir.2G374400, Sevir.2G401600, Sevir.2G402300, Sevir.2G418200, Sevir.2G456100, Sevir.3G015000, Sevir.3G020200, Sevir.3G023800, Sevir.3G037000, Sevir.3G060800,
Sevir.3G069200, Sevir.3G088900, Sevir.3G090900, Sevir.3G111100, Sevir.3G111500, Sevir.3G114200, Sevir.3G124400, Sevir.3G130500, Sevir.3G141400, Sevir.3G158500, Sevir.3G178700, Sevir.3G193900, Sevir.3G199100, Sevir.3G201900, Sevir.3G230400, Sevir.3G239400, Sevir.3G260500, Sevir.3G296700, Sevir.3G309700, Sevir.3G319700, Sevir.3G320200, Sevir.3G322600, Sevir.3G322700, Sevir.3G325600, Sevir.3G342500,
Sevir.3G353200, Sevir.3G358200, Sevir.3G372200, Sevir.3G375200, Sevir.3G386300, Sevir.3G387700, Sevir.3G400800, Sevir.3G403400, Sevir.3G419000, Sevir.4G003100, Sevir.4G019900, Sevir.4G026300, Sevir.4G030600, Sevir.4G053300, Sevir.4G057100, Sevir.4G071400, Sevir.4G086300, Sevir.4G096900, Sevir.4G100700, Sevir.4G101500, Sevir.4G108000, Sevir.4G130000, Sevir.4G150100, Sevir.4G157300, Sevir.4G164900,
Sevir.4G167100, Sevir.4G175300, Sevir.4G178900, Sevir.4G188000, Sevir.4G191300, Sevir.4G198700, Sevir.4G203300, Sevir.4G227700, Sevir.4G237400, Sevir.4G238300, Sevir.4G238500, Sevir.4G252000, Sevir.4G263100, Sevir.4G279000, Sevir.4G290000, Sevir.4G295200, Sevir.5G013700, Sevir.5G023800, Sevir.5G030900, Sevir.5G033800, Sevir.5G033900, Sevir.5G090000, Sevir.5G098800, Sevir.5G109300, Sevir.5G119800,
Sevir.5G123700, Sevir.5G130700, Sevir.5G142100, Sevir.5G154100, Sevir.5G166600, Sevir.5G172100, Sevir.5G182600, Sevir.5G191600, Sevir.5G191700, Sevir.5G216800, Sevir.5G226500, Sevir.5G251000, Sevir.5G255400, Sevir.5G269900, Sevir.5G273500, Sevir.5G397700, Sevir.5G419400, Sevir.5G425500, Sevir.5G427500, Sevir.5G438300, Sevir.5G444600, Sevir.5G465300, Sevir.5G470700, Sevir.6G001600, Sevir.6G009000,
Sevir.6G039500, Sevir.6G117400, Sevir.6G138300, Sevir.6G146500, Sevir.6G148100, Sevir.6G151400, Sevir.6G192200, Sevir.6G192500, Sevir.6G216900, Sevir.6G221200, Sevir.6G241200, Sevir.6G245800, Sevir.7G040300, Sevir.7G057800, Sevir.7G066800, Sevir.7G071700, Sevir.7G075600, Sevir.7G098400, Sevir.7G099400, Sevir.7G112800, Sevir.7G116600, Sevir.7G125000, Sevir.7G133600, Sevir.7G197000, Sevir.7G197800,
Sevir.7G200800, Sevir.7G205800, Sevir.7G226000, Sevir.7G272300, Sevir.7G276400, Sevir.7G277600, Sevir.7G279700, Sevir.7G279800, Sevir.7G279900, Sevir.7G290700, Sevir.8G004100, Sevir.8G019300, Sevir.8G070100, Sevir.8G089500, Sevir.8G102600, Sevir.8G125900, Sevir.8G132700, Sevir.8G137200, Sevir.8G140100, Sevir.8G146800, Sevir.8G160800, Sevir.8G188000, Sevir.8G207500, Sevir.8G221500, Sevir.8G228300,
Sevir.8G246500, Sevir.8G254500, Sevir.9G012500, Sevir.9G023800, Sevir.9G037500, Sevir.9G041200, Sevir.9G045000, Sevir.9G045100, Sevir.9G052900, Sevir.9G057600, Sevir.9G057700, Sevir.9G064000, Sevir.9G070700, Sevir.9G072800, Sevir.9G099600, Sevir.9G118400, Sevir.9G124100, Sevir.9G132700, Sevir.9G169100, Sevir.9G183600, Sevir.9G185100, Sevir.9G206900, Sevir.9G221500, Sevir.9G234300, Sevir.9G250500,
Sevir.9G258100, Sevir.9G282600, Sevir.9G304800, Sevir.9G309800, Sevir.9G316100, Sevir.9G316800, Sevir.9G320400, Sevir.9G323000, Sevir.9G347200, Sevir.9G353900, Sevir.9G357300, Sevir.9G364100, Sevir.9G384600, Sevir.9G402500, Sevir.9G407900, Sevir.9G412200, Sevir.9G442700, Sevir.9G454900, Sevir.9G510600, Sevir.9G511200, Sevir.9G552500, Sevir.9G577700, Sevir.J003500, Sevir.J011100
